Quorum sensing - Thermotoga sp. RQ2
KEGG pathway trq02024
Organism: Thermotoga sp. RQ2 (Prokaryotes > Bacteria > Thermotogota > Thermotoga)
Derived from the reference map by orthology, which does not show that the pathway is active here.
Class: Cellular Processes > Cellular community - prokaryotes

Quorum sensing (QS) is a regulatory system that allows bacteria to share information about cell density and adjust gene expression accordingly. All QS bacteria produce and release chemical signal molecules called autoinducers (AIs) that increase in concentration as a function of cell density. The most commonly studied AIs belong to one of the following three categories: acylated homoserine lactones, also referred to as AI-1, used by Gram-negative bacteria; peptide signals, used by Gram-positive bacteria; and AI-2, used by both Gram-negative and Gram-positive bacteria. QS can be divided into at least 4 steps: production of AIs by the bacterial cell; release of AIs, either actively or passively, into the surrounding environment; recognition of AIs by specific receptors; and leading to changes in gene regulation once they exceed a threshold concentration. The processes controlled by QS include virulence, competence, conjugation, antibiotic production, motility, sporulation, and biofilm formation.

Genes
  TRQ2_0411: RNA chaperone Hfq [K03666]
  TRQ2_0806: anthranilate synthase component I [K01657; EC 4.1.3.27]
  TRQ2_1676: Extracellular ligand-binding receptor [K01999]
  TRQ2_1675: inner-membrane translocator [K01997]
  TRQ2_1674: inner-membrane translocator [K01998]
  TRQ2_1673: ABC transporter related [K01995]
  TRQ2_1672: ABC transporter related [K01996]
  TRQ2_0511: Pectate lyase/Amb allergen [K01728; EC 4.2.2.2]
  TRQ2_0993: riboflavin biosynthesis protein RibD [K11752; EC 3.5.4.26, 1.1.1.193]
  TRQ2_1079: extracellular solute-binding protein family 5 [K15580]
  TRQ2_1078: binding-protein-dependent transport systems inner membrane component [K15581]
  TRQ2_1077: binding-protein-dependent transport systems inner membrane component [K15582]
  TRQ2_1076: oligopeptide/dipeptide ABC transporter, ATPase subunit [K15583]
  TRQ2_1075: oligopeptide/dipeptide ABC transporter, ATPase subunit [K10823]
  TRQ2_0406: extracellular solute-binding protein family 5 [K02035]
  TRQ2_0475: 4-phytase [K02035]
  TRQ2_0500: extracellular solute-binding protein family 5 [K02035]
  TRQ2_0510: extracellular solute-binding protein family 5 [K02035]
  TRQ2_0622: extracellular solute-binding protein family 5 [K02035]
  TRQ2_0631: extracellular solute-binding protein family 5 [K02035]
  TRQ2_0876: extracellular solute-binding protein family 5 [K02035]
  TRQ2_0890: extracellular solute-binding protein family 5 [K02035]
  TRQ2_0914: extracellular solute-binding protein family 5 [K02035]
  TRQ2_1592: extracellular solute-binding protein family 5 [K02035]
  TRQ2_1595: extracellular solute-binding protein family 5 [K02035]
  TRQ2_1619: extracellular solute-binding protein family 5 [K02035]
  TRQ2_1666: extracellular solute-binding protein family 5 [K02035]
  TRQ2_0405: binding-protein-dependent transport systems inner membrane component [K02033]
  TRQ2_0432: binding-protein-dependent transport systems inner membrane component [K02033]
  TRQ2_0509: binding-protein-dependent transport systems inner membrane component [K02033]
  TRQ2_0630: binding-protein-dependent transport systems inner membrane component [K02033]
  TRQ2_0875: binding-protein-dependent transport systems inner membrane component [K02033]
  TRQ2_0886: binding-protein-dependent transport systems inner membrane component [K02033]
  TRQ2_0915: binding-protein-dependent transport systems inner membrane component [K02033]
  TRQ2_1596: binding-protein-dependent transport systems inner membrane component [K02033]
  TRQ2_1620: binding-protein-dependent transport systems inner membrane component [K02033]
  TRQ2_1667: binding-protein-dependent transport systems inner membrane component [K02033]
  TRQ2_0404: binding-protein-dependent transport systems inner membrane component [K02034]
  TRQ2_0433: binding-protein-dependent transport systems inner membrane component [K02034]
  TRQ2_0508: binding-protein-dependent transport systems inner membrane component [K02034]
  TRQ2_0629: binding-protein-dependent transport systems inner membrane component [K02034]
  TRQ2_0874: binding-protein-dependent transport systems inner membrane component [K02034]
  TRQ2_0887: binding-protein-dependent transport systems inner membrane component [K02034]
  TRQ2_0916: binding-protein-dependent transport systems inner membrane component [K02034]
  TRQ2_1597: binding-protein-dependent transport systems inner membrane component [K02034]
  TRQ2_1621: binding-protein-dependent transport systems inner membrane component [K02034]
  TRQ2_1663: binding-protein-dependent transport systems inner membrane component [K02034]
  TRQ2_0434: oligopeptide/dipeptide ABC transporter, ATPase subunit [K02031]
  TRQ2_0437: oligopeptide/dipeptide ABC transporter, ATPase subunit [K02031]
  TRQ2_0507: oligopeptide/dipeptide ABC transporter, ATPase subunit [K02031]
  TRQ2_0628: oligopeptide/dipeptide ABC transporter, ATPase subunit [K02031]
  TRQ2_0873: oligopeptide/dipeptide ABC transporter, ATPase subunit [K02031]
  TRQ2_0888: oligopeptide/dipeptide ABC transporter, ATPase subunit [K02031]
  TRQ2_0917: oligopeptide/dipeptide ABC transporter, ATPase subunit [K02031]
  TRQ2_1598: oligopeptide/dipeptide ABC transporter, ATPase subunit [K02031]
  TRQ2_1624: oligopeptide/dipeptide ABC transporter, ATPase subunit [K02031]
  TRQ2_1664: oligopeptide/dipeptide ABC transporter, ATPase subunit [K02031]
  TRQ2_0407: oligopeptide/dipeptide ABC transporter, ATPase subunit [K02032]
  TRQ2_0435: oligopeptide/dipeptide ABC transporter, ATPase subunit [K02032]
  TRQ2_0506: oligopeptide/dipeptide ABC transporter, ATPase subunit [K02032]
  TRQ2_0627: oligopeptide/dipeptide ABC transporter, ATPase subunit [K02032]
  TRQ2_0872: oligopeptide/dipeptide ABC transporter, ATPase subunit [K02032]
  TRQ2_0889: oligopeptide/dipeptide ABC transporter, ATPase subunit [K02032]
  TRQ2_0918: ABC transporter related [K02032]
  TRQ2_1599: oligopeptide/dipeptide ABC transporter, ATPase subunit [K02032]
  TRQ2_1622: oligopeptide/dipeptide ABC transporter, ATPase subunit [K02032]
  TRQ2_1665: oligopeptide/dipeptide ABC transporter, ATPase subunit [K02032]
  TRQ2_1353: 60 kDa inner membrane insertion protein [K03217]
  TRQ2_0483: preprotein translocase, SecE subunit [K03073]
  TRQ2_0456: preprotein translocase, SecG subunit [K03075]
  TRQ2_1374: preprotein translocase, SecY subunit [K03076]
  TRQ2_0068: preprotein translocase, YajC subunit [K03210]
  TRQ2_1241: preprotein translocase, SecA subunit [K03070; EC 7.4.2.8]
  TRQ2_0366: signal recognition particle-docking protein FtsY [K03110]
  TRQ2_1228: signal recognition particle protein [K03106; EC 3.6.5.4]
